PpGpp biosynthesis in Nocardioides marmorisolisilvae

Class: Purine metabolism. Proteins placed by automatic annotation (unreviewed entries).

Sub-pathway: ppGpp from GTP
Step 1 of 2: GTP diphosphokinase (EC 2.7.6.5). Genes: EFL95_09255 (A0A3N0DU93)
  GTP + ATP = guanosine 3'-diphosphate 5'-triphosphate + AMP [RHEA:22088]
